# Photosynthesis > photophosphorylation > chlororespiration > NADH dehydrogenase-like (NDH) complex

Organism: Durio zibethinus
Source: MapMan bin assignment (PLAZA 5.0)

Photosynthesis > photophosphorylation > chlororespiration > NADH dehydrogenase-like (NDH) complex > subcomplex A (5):
- Duzib264G1294
- Duzib168G2173
- Duzib147G0634
- Duzib251G0266
- Duzib093G1369

Photosynthesis > photophosphorylation > chlororespiration > NADH dehydrogenase-like (NDH) complex > subcomplex B (5):
Duzib128G1885, Duzib192G0284, Duzib192G1050, Duzib205G1209, Duzib212G0542

Photosynthesis > photophosphorylation > chlororespiration > NADH dehydrogenase-like (NDH) complex > lumen subcomplex L (7):
- Duzib114G0802
- Duzib147G0218
- Duzib213G0859
- Duzib248G1071
- Duzib251G0830
- Duzib264G1096
- Duzib268G0515

Photosynthesis > photophosphorylation > chlororespiration > NADH dehydrogenase-like (NDH) complex > electron donor-binding subcomplex E (6):
Duzib268G1688, Duzib068G0825, Duzib138G1606, Duzib211G0651, Duzib133G0497, Duzib168G1804

Photosynthesis > photophosphorylation > chlororespiration > NADH dehydrogenase-like (NDH) complex > assembly and maintenance (20):
Duzib187G0567, Duzib268G1253, Duzib168G1484, Duzib114G0138, Duzib168G2107, Duzib168G1201, Duzib150G0548, Duzib160G0145, Duzib268G1070, Duzib168G1701, Duzib235G0816, Duzib133G0400, Duzib160G0228, Duzib211G0615, Duzib114G0988, Duzib132G0202, Duzib170G0076, Duzib084G0661, Duzib128G0833, Duzib205G1997

Identifier: 1.1.8.1
Parent bin: Photosynthesis > photophosphorylation > chlororespiration
Child terms with annotated genes: Photosynthesis > photophosphorylation > chlororespiration > NADH dehydrogenase-like (NDH) complex > subcomplex A (5); Photosynthesis > photophosphorylation > chlororespiration > NADH dehydrogenase-like (NDH) complex > subcomplex B (5); Photosynthesis > photophosphorylation > chlororespiration > NADH dehydrogenase-like (NDH) complex > lumen subcomplex L (7); Photosynthesis > photophosphorylation > chlororespiration > NADH dehydrogenase-like (NDH) complex > electron donor-binding subcomplex E (6); Photosynthesis > photophosphorylation > chlororespiration > NADH dehydrogenase-like (NDH) complex > assembly and maintenance (20)
